# RNA biosynthesis > transcriptional regulation > transcription factor (LIM)

Organism: Manihot esculenta
Source: MapMan bin assignment (MapMan store resource 540)

Genes assigned to this bin (11):
LOC110625371, LOC110609208, LOC110610082, LOC110619621, LOC110599932, LOC110618333, LOC110606572, manes.07g058000, LOC110625139, LOC110610098, LOC110614759

Identifier: 15.5.38
Parent bin: RNA biosynthesis > transcriptional regulation
